One subsystem of iWV1314 (panAsp-GEM), a genome-scale metabolic model of Aspergillus oryzae: 12 reactions and 4 genes.

- D-ribulose 5-phosphate + D-glyceraldehyde 3-phosphate => pyridoxal 5'-phosphate + phosphate in the cytosol. Pyridoxal 5-phosphate synthase (EC 4.-.-.-), encoded by AO090701000725.
- ATP + pyridoxamine => ADP + pyridoxamine 5'-phosphate in the cytosol. Pyridoxal kinase (EC 2.7.1.35), encoded by AO090005000781.
- H2O + oxygen + pyridoxamine 5'-phosphate => hydrogen peroxide + NH3 + pyridoxal 5'-phosphate in the cytosol. Pyridoxamine phosphate oxidase (EC 1.4.3.5), encoded by AO090010000473.
- H2O + oxygen + pyridoxamine 5'-phosphate => hydrogen peroxide + NH3 + pyridoxal 5'-phosphate in the cytosol. Pyridoxamine phosphate oxidase (EC 1.4.3.5), encoded by AO090020000331.
- ATP + pyridoxal => ADP + pyridoxal 5'-phosphate in the cytosol. Pyridoxal kinase (EC 2.7.1.35), encoded by AO090005000781.
- ATP + pyridoxine => ADP + pyridoxine 5'-phosphate in the cytosol. Pyridoxal kinase (EC 2.7.1.35), encoded by AO090005000781.
- H2O + oxygen + pyridoxine 5'-phosphate => hydrogen peroxide + pyridoxal 5'-phosphate in the cytosol. Pyridoxamine phosphate oxidase (EC 1.4.3.5), encoded by AO090010000473.
- H2O + oxygen + pyridoxine 5'-phosphate => hydrogen peroxide + pyridoxal 5'-phosphate in the cytosol. Pyridoxamine phosphate oxidase (EC 1.4.3.5), encoded by AO090020000331.
- oxygen + pyridoxine <=> hydrogen peroxide + pyridoxal in the cytosol. Pyridoxamine phosphate oxidase (EC 1.4.3.5), encoded by AO090010000473.
- H2O + oxygen + pyridoxal <=> hydrogen peroxide + pyridoxine in the cytosol. Pyridoxamine phosphate oxidase (EC 1.4.3.5), encoded by AO090020000331.
- H2O + oxygen + pyridoxamine <=> hydrogen peroxide + NH3 + pyridoxal in the cytosol. Pyridoxamine phosphate oxidase (EC 1.4.3.5), encoded by AO090010000473.
- H2O + NH3 + oxygen + pyridoxal <=> hydrogen peroxide + pyridoxamine in the cytosol. Pyridoxamine phosphate oxidase (EC 1.4.3.5), encoded by AO090020000331.

Subsystem: Vitamin B6 Metabolism